Riboflavin metabolism in Lachancea thermotolerans
Subsystem of Lachancea_thermotolerans (Yeast-Species-GEMs, models), a genome-scale metabolic model of Lachancea thermotolerans. It holds 10 reactions and 11 genes.

1. 3,4-dihydroxy-2-butanone-4-phosphate synthase, EC 4.1.99.12
   D-ribulose 5-phosphate -> 2-hydroxy-3-oxobutyl phosphate + formate + H+  (cytoplasm)
   Genes: RIB3 [C5DEJ3_LACTC]

2. riboflavin synthase, EC 2.5.1.78
   2-hydroxy-3-oxobutyl phosphate + 5-amino-6-(D-ribitylamino)uracil -> 6,7-dimethyl-8-(1-D-ribityl)lumazine + 2 H2O + phosphate  (cytoplasm)
   Genes: RIB4 [C5DJW7_LACTC]

3. riboflavin synthase, EC 2.5.1.9
   2 6,7-dimethyl-8-(1-D-ribityl)lumazine -> 5-amino-6-(D-ribitylamino)uracil + riboflavin  (cytoplasm)
   Genes: RIB5 [C5DHJ7_LACTC]

4. acid phosphatase (secreted), EC 3.1.3.2
   FMN + H2O -> phosphate + riboflavin  (extracellular)
   Genes: PHO5 [YBR093C] or PHO11 [YAR071W] or PHO3 [YBR092C] or PHO12 [YHR215W]

5. FMN adenylyltransferase, EC 2.7.7.2
   ATP + FMN + H+ -> diphosphate + FAD  (cytoplasm)
   Genes: FAD1 [C5DEE6_LACTC]

6. GTP cyclohydrolase II, EC 3.5.4.25
   GTP + 3 H2O -> 2,5-diamino-4-hydroxy-6-(5-phosphoribosylamino)pyrimidine + diphosphate + formate + 2 H+  (cytoplasm)
   Genes: RIB1 [C5DIR3_LACTC]

7. 2,5-diamino-6-ribosylamino-4(3H)-pyrimidinone 5'-phosphate reductase (NADPH), EC 1.1.1.302
   2,5-diamino-4-hydroxy-6-(5-phosphoribosylamino)pyrimidine + H+ + NADPH -> 2,5-diamino-6-(5-phosphono)ribitylamino-4(3H)-pyrimidinone + NADP(+)  (cytoplasm)
   Genes: RIB7 [C5DNB2_LACTC]

8. 2,5-diamino-6-ribitylamino-4(3H)-pyrimidinone 5'-phosphate deaminase, EC 3.5.4.26, 5.4.99.28
   2,5-diamino-6-(5-phosphono)ribitylamino-4(3H)-pyrimidinone + H+ + H2O -> 5-amino-6-(5-phosphoribitylamino)uracil + ammonium  (cytoplasm)
   Genes: RIB2 [C5DEF6_LACTC]

9. thiamin diphosphatase, EC 3.1.3.2
   2 H2O + TDP -> H+ + 2 phosphate + thiamine  (extracellular)
   Genes: PHO3 [YBR092C]

10. thiamin phosphatase, EC 3.1.3.2
   H2O + TMP -> phosphate + thiamine  (extracellular)
   Genes: PHO3 [YBR092C]